Lysinibacillus sp. JNUCC 51
===========================

Carbohydrate-active enzymes of this genome, by CAZy family (locus or protein name [GenBank protein]).
Taxonomy ID: 2792479
Lineage: cellular organisms; Bacteria; Bacillati; Bacillota; Bacilli; Caryophanales; Bacillaceae; Lysinibacillus; unclassified Lysinibacillus
Glycoside Hydrolases (GH) in 10 proteins; GlycosylTransferases (GT) in 24 proteins; Carbohydrate Esterases (CE) in 8 proteins; Auxiliary Activitys (AA) in 1 proteins; Carbohydrate-Binding Modules (CBM) in 13 proteins

GH13 (1): JNUCC51_07885 [QPQ33187.1]
GH18 (1): JNUCC51_16350 [QPQ29466.1]
GH23 (1): JNUCC51_07785 [QPQ33185.1]
GH73 (2): JNUCC51_08235 [QPQ32412.1]; JNUCC51_08305 [QPQ32424.1]
GH73+CBM50 (1): JNUCC51_02955 [QPQ31438.1]
GH170 (1): JNUCC51_18765 [QPQ29871.1]
GHnc (1): JNUCC51_21835 [QPQ30427.1]
GT1 (1): JNUCC51_01760 [QPQ31223.1]
GT2 (8): JNUCC51_00040 [QPQ30923.1]; JNUCC51_15555 [QPQ29315.1]; JNUCC51_21375 [QPQ30342.1]; JNUCC51_16340 [QPQ29464.1]; JNUCC51_16315 [QPQ29460.1]; JNUCC51_10885 [QPQ33215.1]; JNUCC51_09420 [QPQ32634.1]; JNUCC51_09160 [QPQ32584.1]
GT4 (3): JNUCC51_21380 [QPQ30343.1]; JNUCC51_16215 [QPQ29442.1]; JNUCC51_04245 (BshA) [QPQ31676.1]
GT26 (1): JNUCC51_08310 [QPQ33193.1]
GT28 (1): JNUCC51_24535 [QPQ30911.1]
GT51 (4): JNUCC51_16680 [QPQ29528.1]; JNUCC51_17365 [QPQ29618.1]; JNUCC51_08770 [QPQ32511.1]; JNUCC51_03910 [QPQ31615.1]
GT119 (4): JNUCC51_06985 [QPQ32186.1]; JNUCC51_13925 [QPQ29061.1]; JNUCC51_08960 [QPQ32547.1]; JNUCC51_06785 [QPQ32146.1]
GT121 (1): JNUCC51_05795 [QPQ31966.1]
GTnc (1): JNUCC51_09185 [QPQ32589.1]
CE4 (7): JNUCC51_00015 [QPQ30919.1]; JNUCC51_14940 [QPQ29223.1]; JNUCC51_22570 [QPQ30556.1]; JNUCC51_13175 [QPQ28926.1]; JNUCC51_01280 [QPQ31143.1]; JNUCC51_16335 [QPQ33277.1]; JNUCC51_09540 [QPQ32649.1]
CE9 (1): JNUCC51_18720 (NagA) [QPQ29863.1]
AA10+CBM5 (1): JNUCC51_16390 [QPQ29473.1]
CBM32 (1): JNUCC51_02025 [QPQ31267.1]
CBM50 (5): JNUCC51_14735 [QPQ29187.1]; JNUCC51_18550 [QPQ29833.1]; JNUCC51_09785 [QPQ32697.1]; JNUCC51_04495 [QPQ31725.1]; JNUCC51_03510 [QPQ31542.1]
CBM50+CBM50 (3): JNUCC51_11860 [QPQ33032.1]; JNUCC51_01850 [QPQ31239.1]; JNUCC51_08220 [QPQ32409.1]
CBM50+CBM50+CBM50+GH18 (1): JNUCC51_17810 [QPQ29700.1]
CBM50+CBM50+GH18 (1): JNUCC51_14195 [QPQ33251.1]